Pathway: Protein export - Peptoniphilus equinus
KEGG pathway pequ03060
Organism: Peptoniphilus equinus (Prokaryotes > Bacteria > other Bacillota > Peptoniphilus)
Genes are placed on KEGG's reference pathway by orthology. The organism may not use every step.
Class: Genetic Information Processing > Folding, sorting and degradation

[Genes]
* secY (O6R05_06400): preprotein translocase subunit SecY [K03076]
* secE (O6R05_07175): preprotein translocase subunit SecE [K03073]
* secG (O6R05_07625): preprotein translocase subunit SecG [K03075]
* yajC (O6R05_03620): preprotein translocase subunit YajC [K03210]
* O6R05_08245: YidC/Oxa1 family membrane protein insertase [K03217]
* secA (O6R05_05840): preprotein translocase subunit SecA [K03070; EC 7.4.2.8]
* ffh (O6R05_03500): signal recognition particle protein [K03106; EC 3.6.5.4]
* ftsY (O6R05_03485): signal recognition particle-docking protein FtsY [K03110]
* lepB (O6R05_07515): signal peptidase I [K03100; EC 3.4.21.89]
* lepB (O6R05_02125): signal peptidase I [K03100; EC 3.4.21.89]
* lspA (O6R05_03950): signal peptidase II [K03101; EC 3.4.23.36]
